Nitrotoluene degradation - Caldimonas brevitalea
KEGG pathway pbh00633
Organism: Caldimonas brevitalea (Prokaryotes > Bacteria > Betaproteobacteria > Caldimonas)
Derived from the reference map by orthology, which does not show that the pathway is active here.
Class: Metabolism > Xenobiotics biodegradation and metabolism

## Reactions
* Trinitrotoluene => 4-Hydroxylamino-2,6-dinitrotoluene. Trinitrotoluene + 2 NADPH + 2 H+ <=> 4-Hydroxylamino-2,6-dinitrotoluene + 2 NADP+ + H2O (R08014, EC 1.-.-.-). Catalysed by N-ethylmaleimide reductase: nemA (AAW51_0056), nemA (AAW51_4144).
* Trinitrotoluene => 4-Hydroxylamino-2,6-dinitrotoluene. Trinitrotoluene + 2 NADH + 2 H+ <=> 4-Hydroxylamino-2,6-dinitrotoluene + 2 NAD+ + H2O (R08017, EC 1.-.-.-). Catalysed by N-ethylmaleimide reductase: nemA.
* Trinitrotoluene => 2-Hydroxylamino-4,6-dinitrotoluene. Trinitrotoluene + 2 NADH + 2 H+ <=> 2-Hydroxylamino-4,6-dinitrotoluene + 2 NAD+ + H2O (R08042, EC 1.-.-.-). Catalysed by N-ethylmaleimide reductase: nemA.
